Pathway: Histidine metabolism - Macrococcus sp. IME1552
KEGG pathway macr00340
Organism: Macrococcus sp. IME1552 (Prokaryotes > Bacteria > Bacilli > Macrococcus)
The steps and any description are KEGG's general ones. This genome's genes are matched to them by orthology.
Class: Metabolism > Amino acid metabolism

Histidine degradation, histidine => N-formiminoglutamate => glutamate (module M00045, complete in this genome)
1) L-Histidine => Urocanate. L-Histidine <=> Urocanate + Ammonia (R01168, EC 4.3.1.3). Catalysed by histidine ammonia-lyase: BHM04_01900.
2) Urocanate => 4-Imidazolone-5-propanoate. 4-Imidazolone-5-propanoate <=> Urocanate + H2O (R02914, EC 4.2.1.49). Catalysed by urocanate hydratase: BHM04_01610.
3) 4-Imidazolone-5-propanoate => N-Formimino-L-glutamate. 4-Imidazolone-5-propanoate + H2O <=> N-Formimino-L-glutamate (R02288, EC 3.5.2.7). Catalysed by imidazolonepropionase: BHM04_01615.
4) N-Formimino-L-glutamate => N-Formyl-L-glutamate. Reaction R02286. No gene is listed for this step.
5) N-Formyl-L-glutamate => L-Glutamate. Reaction R00525. No gene is listed for this step.
- Alternative to steps 4-5: N-Formimino-L-glutamate => L-Glutamate. N-Formimino-L-glutamate + H2O <=> L-Glutamate + Formamide (R02285, EC 3.5.3.8). Catalysed by formiminoglutamase: BHM04_01595.

Further reactions
- 3-(Imidazol-4-yl)-2-oxopropyl phosphate <=> L-Histidinol phosphate. L-Histidinol phosphate + 2-Oxoglutarate <=> 3-(Imidazol-4-yl)-2-oxopropyl phosphate + L-Glutamate (R03243, EC 2.6.1.9). Catalysed by histidinol-phosphate aminotransferase: BHM04_07190.
- Imidazole-4-acetaldehyde => Imidazole-4-acetate. Imidazole-4-acetaldehyde + NAD+ + H2O <=> Imidazole-4-acetate + NADH + H+ (R04065, EC 1.2.1.3). Catalysed by aldehyde dehydrogenase (NAD+): BHM04_07695.

Modules complete in this genome
- Histidine degradation, histidine => N-formiminoglutamate => glutamate (M00045)
